A KEGG organism pathway
Organism: Paenarthrobacter nicotinovorans (Prokaryotes > Bacteria > Actinomycetota > Paenarthrobacter)
The steps and any description are KEGG's general ones. This genome's genes are matched to them by orthology.
Only part of this genome's gene assignments is listed here.

Genes:
- ligA (JMY29_06735): NAD-dependent DNA ligase LigA [K01972; EC 6.5.1.2]
- dnaE (JMY29_08185): DNA polymerase III subunit alpha [K02337; EC 2.7.7.7]
- dnaN (JMY29_00010): DNA polymerase III subunit beta [K02338; EC 2.7.7.7]
- holA (JMY29_10660): DNA polymerase III subunit delta [K02340; EC 2.7.7.7]
- JMY29_03920: DNA polymerase III subunit delta' [K02341; EC 2.7.7.7]
- JMY29_12230: exonuclease [K02342; EC 2.7.7.7]
- JMY29_13180: 3'-5' exonuclease [K02342; EC 2.7.7.7]
- JMY29_02940: DNA polymerase III subunit gamma and tau [K02343; EC 2.7.7.7]
- JMY29_11410: single-stranded DNA-binding protein [K03111]
- JMY29_19895: single-stranded DNA-binding protein [K03111]
- JMY29_20330: single-stranded DNA-binding protein [K03111]
- xseA (JMY29_13535): exodeoxyribonuclease VII large subunit [K03601; EC 3.1.11.6]
- JMY29_13540: exodeoxyribonuclease VII small subunit [K03602; EC 3.1.11.6]
- pcrA (JMY29_04815): DNA helicase PcrA [K03657; EC 5.6.2.4]
- JMY29_13150: ATP-dependent DNA helicase UvrD2 [K03657; EC 5.6.2.4]
- JMY29_13165: ATP-dependent helicase [K03657; EC 5.6.2.4]

The pathway described above: Mismatch repair - Paenarthrobacter nicotinovorans
KEGG pathway pnv03430
Class: Genetic Information Processing > Replication and repair
